D-glucarate degradation in Mycolicibacterium psychrotolerans

Class: Carbohydrate acid metabolism. Proteins placed by automatic annotation (unreviewed entries).

Sub-pathway: 2,5-dioxopentanoate from D-glucarate
Step 2 of 2: 5-dehydro-4-deoxyglucarate dehydratase (EC 4.2.1.41). Genes: MPSYJ_01090 (A0A7I7M372)
  5-dehydro-4-deoxy-D-glucarate + H(+) = 2,5-dioxopentanoate + CO2 + H2O [RHEA:24608]
